EMBL GEMs Methylococcus capsulatus str Bath: Glycerophospholipid metabolism
Organism: Methylococcus capsulatus str Bath
142 reactions and 20 genes.
The model file names no subsystems; reactions are grouped by the subsystem or pathway that their identifiers have in BiGG, VMH, KEGG or MetaCyc, so a group may be only a fragment of its pathway.

1. Acyl-(acyl carrier protein):phosphate acyltransferase (C12:0)
   Dodecanoyl-ACP (n-C12:0ACP) + H+ + Phosphate → Acyl carrier protein + Dodecanoly-phosphate (n-C12:0)  (cytosol)
   Genes: WP_010961249.1 or (WP_010961245.1 and WP_010961249.1)

2. Acyl-phosphate:glycerol-3-phosphate acyltransferase (C12:0)
   Dodecanoly-phosphate (n-C12:0) + Glycerol 3-phosphate → 1-dodecanoyl-sn-glycerol 3-phosphate + H+ + Phosphate  (cytosol)
   Genes: WP_010962179.1

3. 1-tetradecanoyl-sn-glycerol 3-phosphate O-acyltransferase (n-C12:0), EC 2.3.1.51
   1-dodecanoyl-sn-glycerol 3-phosphate + Dodecanoyl-ACP (n-C12:0ACP) → Acyl carrier protein + 1,2-didodecanoyl-sn-glycerol 3-phosphate  (cytosol)
   Genes: WP_010959430.1 or WP_010961296.1

4. CDP-diacylglycerol synthetase (n-C12:0), EC 2.7.7.41
   CTP + H+ + 1,2-didodecanoyl-sn-glycerol 3-phosphate → CDP-1,2-didodecanoylglycerol + Diphosphate  (cytosol)
   Genes: WP_010959920.1

5. Phosphatidylglycerol synthase (n-C12:0), EC 2.7.8.5
   CDP-1,2-didodecanoylglycerol + Glycerol 3-phosphate → CMP + H+ + Phosphatidylglycerophosphate (didodecanoyl, n-C12:0)  (cytosol)
   Genes: WP_010959732.1 or WP_010960940.1

6. Phosphatidylglycerol phosphate phosphatase (n-C14:0), EC 3.1.3.27
   H2O + Phosphatidylglycerophosphate (didodecanoyl, n-C12:0) → Phosphatidylglycerol (didodecanoyl, n-C12:0) + Phosphate  (cytosol)
   Genes: WP_010960910.1

7. Phosphatidylserine syntase (n-C12:0), EC 2.7.8.8
   CDP-1,2-didodecanoylglycerol + L-Serine → CMP + H+ + Phosphatidylserine (didodecanoyl, n-C12:0)  (cytosol)
   Genes: WP_010961503.1

8. Phosphatidylserine decarboxylase (n-C12:0), EC 4.1.1.65
   H+ + Phosphatidylserine (didodecanoyl, n-C12:0) → CO2 + Phosphatidylethanolamine (didodecanoyl, n-C12:0)  (cytosol)
   Genes: WP_010960686.1

9. Phosphatidate phosphatase (n-C12:0)
   H2O + 1,2-didodecanoyl-sn-glycerol 3-phosphate → 1,2-Diacyl-sn-glycerol (didodecanoyl, n-C12:0) + Phosphate  (cytosol)

10. Diacylglycerol kinase (n-C12:0)
   1,2-Diacyl-sn-glycerol (didodecanoyl, n-C12:0) + ATP → ADP + H+ + 1,2-didodecanoyl-sn-glycerol 3-phosphate  (cytosol)
   Genes: WP_010959420.1

11. Acylphosphatase (C12:0)
   Dodecanoly-phosphate (n-C12:0) + H2O → Dodecanoate (n-C12:0) + 2 H+ + Phosphate  (cytosol)
   Genes: WP_010960051.1

12. 2-acyl-glycerophospho-ethanolamine acyltransferase (n-C12:0)
   2-Acyl-sn-glycero-3-phosphoethanolamine (n-C12:0) + ATP + Dodecanoate (n-C12:0) → AMP + Phosphatidylethanolamine (didodecanoyl, n-C12:0) + Diphosphate  (cytosol)
   Genes: WP_010960308.1

13. 2-acyl-glycerophospho-glycerol acyltransferase (n-C12:0)
   2-Acyl-sn-glycero-3-phosphoglycerol (n-C12:0) + ATP + Dodecanoate (n-C12:0) → AMP + Phosphatidylglycerol (didodecanoyl, n-C12:0) + Diphosphate  (cytosol)
   Genes: WP_010960308.1

14. Acyl-(acyl carrier protein):phosphate acyltransferase (C14:0)
   H+ + Myristoyl-ACP (n-C14:0ACP) + Phosphate → Acyl carrier protein + Tetradecanoyl-phosphate (n-C14:0)  (cytosol)
   Genes: WP_010961249.1 or (WP_010961245.1 and WP_010961249.1)

15. Acyl-phosphate:glycerol-3-phosphate acyltransferase (C14:0)
   Glycerol 3-phosphate + Tetradecanoyl-phosphate (n-C14:0) → 1-tetradecanoyl-sn-glycerol 3-phosphate + H+ + Phosphate  (cytosol)
   Genes: WP_010962179.1

16. 1-tetradecanoyl-sn-glycerol 3-phosphate O-acyltransferase (n-C14:0), EC 2.3.1.51
   1-tetradecanoyl-sn-glycerol 3-phosphate + Myristoyl-ACP (n-C14:0ACP) → Acyl carrier protein + 1,2-ditetradecanoyl-sn-glycerol 3-phosphate  (cytosol)
   Genes: WP_010961296.1

17. CDP-diacylglycerol synthetase (n-C14:0), EC 2.7.7.41
   CTP + H+ + 1,2-ditetradecanoyl-sn-glycerol 3-phosphate → CDP-1,2-ditetradecanoylglycerol + Diphosphate  (cytosol)
   Genes: WP_010959920.1

18. Phosphatidylglycerol synthase (n-C14:0)
   CDP-1,2-ditetradecanoylglycerol + Glycerol 3-phosphate → CMP + H+ + Phosphatidylglycerophosphate (ditetradecanoyl, n-C14:0)  (cytosol)
   Genes: WP_010959732.1 or WP_010960940.1

19. Phosphatidylglycerol phosphate phosphatase (n-C14:0)
   H2O + Phosphatidylglycerophosphate (ditetradecanoyl, n-C14:0) → Phosphatidylglycerol (ditetradecanoyl, n-C14:0) + Phosphate  (cytosol)
   Genes: WP_010960910.1

20. Phosphatidate phosphatase (n-C14:0)
   H2O + 1,2-ditetradecanoyl-sn-glycerol 3-phosphate → 1,2-Diacyl-sn-glycerol (ditetradecanoyl, n-C14:0) + Phosphate  (cytosol)

21. Diacylglycerol kinase (n-C14:0)
   1,2-Diacyl-sn-glycerol (ditetradecanoyl, n-C14:0) + ATP → ADP + H+ + 1,2-ditetradecanoyl-sn-glycerol 3-phosphate  (cytosol)
   Genes: WP_010959420.1

22. Acylphosphatase (C14:0)
   H2O + Tetradecanoyl-phosphate (n-C14:0) → 2 H+ + Phosphate + Tetradecanoate (n-C14:0)  (cytosol)
   Genes: WP_010960051.1

23. 2-acyl-glycerophospho-ethanolamine acyltransferase (n-C14:0)
   2-Acyl-sn-glycero-3-phosphoethanolamine (n-C14:0) + ATP + Tetradecanoate (n-C14:0) → AMP + Phosphatidylethanolamine (ditetradecanoyl, n-C14:0) + Diphosphate  (cytosol)
   Genes: WP_010960308.1

24. 2-acyl-glycerophospho-glycerol acyltransferase (n-C14:0)
   2-Acyl-sn-glycero-3-phosphoglycerol (n-C14:0) + ATP + Tetradecanoate (n-C14:0) → AMP + Phosphatidylglycerol (ditetradecanoyl, n-C14:0) + Diphosphate  (cytosol)
   Genes: WP_010960308.1

25. Acyl-(acyl carrier protein):phosphate acyltransferase (C14:1)
   H+ + Phosphate + Cis-tetradec-7-enoyl-[acyl-carrier protein] (n-C14:1) → Acyl carrier protein + Tetradecanoyl-phosphate (n-C14:1)  (cytosol)
   Genes: WP_010961249.1 or (WP_010961245.1 and WP_010961249.1)

26. Acyl-phosphate:glycerol-3-phosphate acyltransferase (C14:1)
   Glycerol 3-phosphate + Tetradecanoyl-phosphate (n-C14:1) → 1-tetradec-7-enoyl-sn-glycerol 3-phosphate + H+ + Phosphate  (cytosol)
   Genes: WP_010962179.1

27. 1-tetradec-7-enoyl-sn-glycerol 3-phosphate O-acyltransferase (n-C14:1), EC 2.3.1.51
   1-tetradec-7-enoyl-sn-glycerol 3-phosphate + Cis-tetradec-7-enoyl-[acyl-carrier protein] (n-C14:1) → Acyl carrier protein + 1,2-ditetradec-7-enoyl-sn-glycerol 3-phosphate  (cytosol)
   Genes: WP_010961296.1

28. CDP-diacylglycerol synthetase (n-C14:1), EC 2.7.7.41
   CTP + H+ + 1,2-ditetradec-7-enoyl-sn-glycerol 3-phosphate → CDP-1,2-ditetradec-7-enoylglycerol + Diphosphate  (cytosol)
   Genes: WP_010959920.1

29. Phosphatidylglycerol synthase (n-C14:1)
   CDP-1,2-ditetradec-7-enoylglycerol + Glycerol 3-phosphate → CMP + H+ + Phosphatidylglycerophosphate (ditetradec-7-enoyl, n-C14:1)  (cytosol)
   Genes: WP_010959732.1 or WP_010960940.1

30. Phosphatidylglycerol phosphate phosphatase (n-C14:1)
   H2O + Phosphatidylglycerophosphate (ditetradec-7-enoyl, n-C14:1) → Phosphatidylglycerol (ditetradec-7-enoyl, n-C14:1) + Phosphate  (cytosol)
   Genes: WP_010960910.1

31. Acylphosphatase (C14:1)
   H2O + Tetradecanoyl-phosphate (n-C14:1) → 2 H+ + Phosphate + Tetradecenoate (n-C14:1)  (cytosol)
   Genes: WP_010960051.1

32. 2-acyl-glycerophospho-ethanolamine acyltransferase (n-C14:1)
   2-Acyl-sn-glycero-3-phosphoethanolamine (n-C14:1) + ATP + Tetradecenoate (n-C14:1) → AMP + Phosphatidylethanolamine (ditetradec-7-enoyl, n-C14:1) + Diphosphate  (cytosol)
   Genes: WP_010960308.1

33. 2-acyl-glycerophospho-glycerol acyltransferase (n-C14:1)
   2-Acyl-sn-glycero-3-phosphoglycerol (n-C14:1) + ATP + Tetradecenoate (n-C14:1) → AMP + Phosphatidylglycerol (ditetradec-7-enoyl, n-C14:1) + Diphosphate  (cytosol)
   Genes: WP_010960308.1

34. Acyl-(acyl carrier protein):phosphate acyltransferase (C16:0)
   H+ + Palmitoyl-ACP (n-C16:0ACP) + Phosphate → Acyl carrier protein + Hexadecanoyl-phosphate (n-C16:0)  (cytosol)
   Genes: WP_010961249.1 or (WP_010961245.1 and WP_010961249.1)

35. Acyl-phosphate:glycerol-3-phosphate acyltransferase (C16:0)
   Glycerol 3-phosphate + Hexadecanoyl-phosphate (n-C16:0) → 1-hexadecanoyl-sn-glycerol 3-phosphate + H+ + Phosphate  (cytosol)
   Genes: WP_010962179.1

36. 1-hexadecanoyl-sn-glycerol 3-phosphate O-acyltransferase (n-C16:0), EC 2.3.1.51
   1-hexadecanoyl-sn-glycerol 3-phosphate + Palmitoyl-ACP (n-C16:0ACP) → Acyl carrier protein + 1,2-dihexadecanoyl-sn-glycerol 3-phosphate  (cytosol)
   Genes: WP_010959430.1 or WP_010960772.1 or WP_010961296.1

37. CDP-diacylglycerol synthetase (n-C16:0), EC 2.7.7.41
   CTP + H+ + 1,2-dihexadecanoyl-sn-glycerol 3-phosphate → CDP-1,2-dihexadecanoylglycerol + Diphosphate  (cytosol)
   Genes: WP_010959920.1

38. CDPPT160
   CDP-1,2-dihexadecanoylglycerol + Myo-Inositol → CMP + H+ + Phosphatidyl 1D myo inositol  (cytosol)

39. Phosphatidylglycerol synthase (n-C16:0), EC 2.7.8.5
   CDP-1,2-dihexadecanoylglycerol + Glycerol 3-phosphate → CMP + H+ + Phosphatidylglycerophosphate (dihexadecanoyl, n-C16:0)  (cytosol)
   Genes: WP_010959732.1 or WP_010960940.1

40. Phosphatidylglycerol phosphate phosphatase (n-C16:0), EC 3.1.3.27
   H2O + Phosphatidylglycerophosphate (dihexadecanoyl, n-C16:0) → Phosphatidylglycerol (dihexadecanoyl, n-C16:0) + Phosphate  (cytosol)
   Genes: WP_010960910.1

41. Phosphatidylserine syntase (n-C16:0), EC 2.7.8.8
   CDP-1,2-dihexadecanoylglycerol + L-Serine → CMP + H+ + Phosphatidylserine (dihexadecanoyl, n-C16:0)  (cytosol)
   Genes: WP_010961503.1

42. Phosphatidylserine decarboxylase (n-C16:0), EC 4.1.1.65
   H+ + Phosphatidylserine (dihexadecanoyl, n-C16:0) → CO2 + Phosphatidylethanolamine (dihexadecanoyl, n-C16:0)  (cytosol)
   Genes: WP_010960686.1

43. Phosphatidate phosphatase (n-C16:0), EC 3.1.3.4
   H2O + 1,2-dihexadecanoyl-sn-glycerol 3-phosphate → 1,2-Diacyl-sn-glycerol (dihexadecanoyl, n-C16:0) + Phosphate  (cytosol)
   Genes: WP_010961733.1

44. Diacylglycerol kinase (n-C16:0), EC 2.7.1.107
   1,2-Diacyl-sn-glycerol (dihexadecanoyl, n-C16:0) + ATP → ADP + H+ + 1,2-dihexadecanoyl-sn-glycerol 3-phosphate  (cytosol)
   Genes: WP_010959420.1

45. Acylphosphatase (C16:0)
   H2O + Hexadecanoyl-phosphate (n-C16:0) → 2 H+ + Hexadecanoate (n-C16:0) + Phosphate  (cytosol)
   Genes: WP_010960051.1

46. 2-acyl-glycerophospho-ethanolamine acyltransferase (n-C16:0), EC 2.3.1.40
   2-Acyl-sn-glycero-3-phosphoethanolamine (n-C16:0) + ATP + Hexadecanoate (n-C16:0) → AMP + Phosphatidylethanolamine (dihexadecanoyl, n-C16:0) + Diphosphate  (cytosol)
   Genes: WP_010960308.1

47. 2-acyl-glycerophospho-glycerol acyltransferase (n-C16:0)
   2-Acyl-sn-glycero-3-phosphoglycerol (n-C16:0) + ATP + Hexadecanoate (n-C16:0) → AMP + Phosphatidylglycerol (dihexadecanoyl, n-C16:0) + Diphosphate  (cytosol)
   Genes: WP_010960308.1

48. Acyl-(acyl carrier protein):phosphate acyltransferase (C16:1)
   H+ + Cis-hexadec-9-enoyl-[acyl-carrier protein] (n-C16:1) + Phosphate → Acyl carrier protein + Hexadecanoyl-phosphate (n-C16:1)  (cytosol)
   Genes: WP_010961249.1 or (WP_010961245.1 and WP_010961249.1)

49. Acyl-phosphate:glycerol-3-phosphate acyltransferase (C16:1)
   Glycerol 3-phosphate + Hexadecanoyl-phosphate (n-C16:1) → 1-hexadec-9-enoyl-sn-glycerol 3-phosphate + H+ + Phosphate  (cytosol)
   Genes: WP_010962179.1

50. 1-hexadec-7-enoyl-sn-glycerol 3-phosphate O-acyltransferase (n-C16:1), EC 2.3.1.51
   1-hexadec-9-enoyl-sn-glycerol 3-phosphate + Cis-hexadec-9-enoyl-[acyl-carrier protein] (n-C16:1) → Acyl carrier protein + 1,2-dihexadec-9-enoyl-sn-glycerol 3-phosphate  (cytosol)
   Genes: WP_010959430.1 or WP_010960772.1 or WP_010961296.1

51. CDP-diacylglycerol synthetase (n-C16:1), EC 2.7.7.41
   CTP + H+ + 1,2-dihexadec-9-enoyl-sn-glycerol 3-phosphate → CDP-1,2-dihexadec-9-enoylglycerol + Diphosphate  (cytosol)
   Genes: WP_010959920.1

52. Phosphatidylglycerol synthase (n-C16:1), EC 2.7.8.5
   CDP-1,2-dihexadec-9-enoylglycerol + Glycerol 3-phosphate → CMP + H+ + Phosphatidylglycerophosphate (dihexadec-9-enoyl, n-C16:1)  (cytosol)
   Genes: WP_010959732.1 or WP_010960940.1

53. Phosphatidylglycerol phosphate phosphatase (n-C16:1), EC 3.1.3.27
   H2O + Phosphatidylglycerophosphate (dihexadec-9-enoyl, n-C16:1) → Phosphatidylglycerol (dihexadec-9-enoyl, n-C16:1) + Phosphate  (cytosol)
   Genes: WP_010960910.1

54. Phosphatidylserine syntase (n-C16:1), EC 2.7.8.8
   CDP-1,2-dihexadec-9-enoylglycerol + L-Serine → CMP + H+ + Phosphatidylserine (dihexadec-9-enoyl, n-C16:1)  (cytosol)
   Genes: WP_010961503.1

55. Phosphatidylserine decarboxylase (n-C16:1), EC 4.1.1.65
   H+ + Phosphatidylserine (dihexadec-9-enoyl, n-C16:1) → CO2 + Phosphatidylethanolamine (dihexadec-9enoyl, n-C16:1)  (cytosol)
   Genes: WP_010960686.1

56. Phosphatidate phosphatase (n-C16:1)
   H2O + 1,2-dihexadec-9-enoyl-sn-glycerol 3-phosphate → 1,2-Diacyl-sn-glycerol (dihexadec-9-enoyl, n-C16:1) + Phosphate  (cytosol)

57. Diacylglycerol kinase (n-C16:1)
   1,2-Diacyl-sn-glycerol (dihexadec-9-enoyl, n-C16:1) + ATP → ADP + H+ + 1,2-dihexadec-9-enoyl-sn-glycerol 3-phosphate  (cytosol)
   Genes: WP_010959420.1

58. Acylphosphatase (C16:1)
   H2O + Hexadecanoyl-phosphate (n-C16:1) → 2 H+ + Hexadecenoate (n-C16:1) + Phosphate  (cytosol)
   Genes: WP_010960051.1

59. 2-acyl-glycerophospho-ethanolamine acyltransferase (n-C16:1)
   2-Acyl-sn-glycero-3-phosphoethanolamine (n-C16:1) + ATP + Hexadecenoate (n-C16:1) → AMP + Phosphatidylethanolamine (dihexadec-9enoyl, n-C16:1) + Diphosphate  (cytosol)
   Genes: WP_010960308.1

60. 2-acyl-glycerophospho-glycerol acyltransferase (n-C16:1)
   2-Acyl-sn-glycero-3-phosphoglycerol (n-C16:1) + ATP + Hexadecenoate (n-C16:1) → AMP + Phosphatidylglycerol (dihexadec-9-enoyl, n-C16:1) + Diphosphate  (cytosol)
   Genes: WP_010960308.1

61. Acyl-(acyl carrier protein):phosphate acyltransferase (C18:0)
   H+ + Octadecanoyl-ACP (n-C18:0ACP) + Phosphate → Acyl carrier protein + Octadecanoyl-phosphate (n-C18:0)  (cytosol)
   Genes: WP_010961249.1 or (WP_010961245.1 and WP_010961249.1)

62. Acyl-phosphate:glycerol-3-phosphate acyltransferase (C18:0)
   Glycerol 3-phosphate + Octadecanoyl-phosphate (n-C18:0) → 1-octadecanoyl-sn-glycerol 3-phosphate + H+ + Phosphate  (cytosol)
   Genes: WP_010962179.1

63. 1-octadecanoyl-sn-glycerol 3-phosphate O-acyltransferase (n-C18:0), EC 2.3.1.51
   1-octadecanoyl-sn-glycerol 3-phosphate + Octadecanoyl-ACP (n-C18:0ACP) → Acyl carrier protein + 1,2-dioctadecanoyl-sn-glycerol 3-phosphate  (cytosol)
   Genes: WP_010959430.1 or WP_010960772.1 or WP_010961296.1

64. CDP-diacylglycerol synthetase (n-C18:0), EC 2.7.7.41
   CTP + H+ + 1,2-dioctadecanoyl-sn-glycerol 3-phosphate → CDP-1,2-dioctadecanoylglycerol + Diphosphate  (cytosol)
   Genes: WP_010959920.1

65. Phosphatidylglycerol synthase (n-C18:0), EC 2.7.8.5
   CDP-1,2-dioctadecanoylglycerol + Glycerol 3-phosphate → CMP + H+ + Phosphatidylglycerophosphate (dioctadecanoyl, n-C18:0)  (cytosol)
   Genes: WP_010959732.1 or WP_010960940.1

66. Phosphatidylglycerol phosphate phosphatase (n-C18:0), EC 3.1.3.27
   H2O + Phosphatidylglycerophosphate (dioctadecanoyl, n-C18:0) → Phosphatidylglycerol (dioctadecanoyl, n-C18:0) + Phosphate  (cytosol)
   Genes: WP_010960910.1

67. Phosphatidylserine syntase (n-C18:0), EC 2.7.8.8
   CDP-1,2-dioctadecanoylglycerol + L-Serine → CMP + H+ + Phosphatidylserine (dioctadecanoyl, n-C18:0)  (cytosol)
   Genes: WP_010961503.1

68. Phosphatidylserine decarboxylase (n-C18:0), EC 4.1.1.65
   H+ + Phosphatidylserine (dioctadecanoyl, n-C18:0) → CO2 + Phosphatidylethanolamine (dioctadecanoyl, n-C18:0)  (cytosol)
   Genes: WP_010960686.1

69. Phosphatidate phosphatase (n-C18:0)
   H2O + 1,2-dioctadecanoyl-sn-glycerol 3-phosphate → 1,2-Diacyl-sn-glycerol (dioctadecanoyl, n-C18:0) + Phosphate  (cytosol)

70. Diacylglycerol kinase (n-C18:0)
   1,2-Diacyl-sn-glycerol (dioctadecanoyl, n-C18:0) + ATP → ADP + H+ + 1,2-dioctadecanoyl-sn-glycerol 3-phosphate  (cytosol)
   Genes: WP_010959420.1

71. Acylphosphatase (C18:0)
   H2O + Octadecanoyl-phosphate (n-C18:0) → 2 H+ + Octadecanoate (n-C18:0) + Phosphate  (cytosol)
   Genes: WP_010960051.1

72. 2-acyl-glycerophospho-ethanolamine acyltransferase (n-C18:0), EC 2.3.1.40
   2-Acyl-sn-glycero-3-phosphoethanolamine (n-C18:0) + ATP + Octadecanoate (n-C18:0) → AMP + Phosphatidylethanolamine (dioctadecanoyl, n-C18:0) + Diphosphate  (cytosol)
   Genes: WP_010960308.1

73. 2-acyl-glycerophospho-glycerol acyltransferase (n-C18:0)
   2-Acyl-sn-glycero-3-phosphoglycerol (n-C18:0) + ATP + Octadecanoate (n-C18:0) → AMP + Phosphatidylglycerol (dioctadecanoyl, n-C18:0) + Diphosphate  (cytosol)
   Genes: WP_010960308.1

74. Acyl-(acyl carrier protein):phosphate acyltransferase (C18:1)
   H+ + Cis-octadec-11-enoyl-[acyl-carrier protein] (n-C18:1) + Phosphate → Acyl carrier protein + Octadecanoyl-phosphate (n-C18:1)  (cytosol)
   Genes: WP_010961249.1 or (WP_010961245.1 and WP_010961249.1)

75. Acyl-phosphate:glycerol-3-phosphate acyltransferase (C18:1)
   Glycerol 3-phosphate + Octadecanoyl-phosphate (n-C18:1) → 1-octadec-11-enoyl-sn-glycerol 3-phosphate + H+ + Phosphate  (cytosol)
   Genes: WP_010962179.1

76. 1-octadec-7-enoyl-sn-glycerol 3-phosphate O-acyltransferase (n-C18:1), EC 2.3.1.51
   1-octadec-11-enoyl-sn-glycerol 3-phosphate + Cis-octadec-11-enoyl-[acyl-carrier protein] (n-C18:1) → Acyl carrier protein + 1,2-dioctadec-11-enoyl-sn-glycerol 3-phosphate  (cytosol)
   Genes: WP_010959430.1 or WP_010960772.1 or WP_010961296.1

77. CDP-diacylglycerol synthetase (n-C18:1), EC 2.7.7.41
   CTP + H+ + 1,2-dioctadec-11-enoyl-sn-glycerol 3-phosphate → CDP-1,2-dioctadec-11-enoylglycerol + Diphosphate  (cytosol)
   Genes: WP_010959920.1

78. Phosphatidylglycerol synthase (n-C18:1), EC 2.7.8.5
   CDP-1,2-dioctadec-11-enoylglycerol + Glycerol 3-phosphate → CMP + H+ + Phosphatidylglycerophosphate (dioctadec-11-enoyl, n-C18:1)  (cytosol)
   Genes: WP_010959732.1 or WP_010960940.1

79. Phosphatidylglycerol phosphate phosphatase (n-C18:1), EC 3.1.3.27
   H2O + Phosphatidylglycerophosphate (dioctadec-11-enoyl, n-C18:1) → Phosphatidylglycerol (dioctadec-11-enoyl, n-C18:1) + Phosphate  (cytosol)
   Genes: WP_010960910.1

80. Phosphatidylserine syntase (n-C18:1), EC 2.7.8.8
   CDP-1,2-dioctadec-11-enoylglycerol + L-Serine → CMP + H+ + Phosphatidylserine (dioctadec-11-enoyl, n-C18:1)  (cytosol)
   Genes: WP_010961503.1

81. Phosphatidylserine decarboxylase (n-C18:1), EC 4.1.1.65
   H+ + Phosphatidylserine (dioctadec-11-enoyl, n-C18:1) → CO2 + Phosphatidylethanolamine (dioctadec-11-enoyl, n-C18:1)  (cytosol)
   Genes: WP_010960686.1

82. Phosphatidate phosphatase (n-C18:1)
   H2O + 1,2-dioctadec-11-enoyl-sn-glycerol 3-phosphate → 1,2-Diacyl-sn-glycerol (dioctadec-11-enoyl, n-C18:1) + Phosphate  (cytosol)

83. Diacylglycerol kinase (n-C18:1)
   1,2-Diacyl-sn-glycerol (dioctadec-11-enoyl, n-C18:1) + ATP → ADP + H+ + 1,2-dioctadec-11-enoyl-sn-glycerol 3-phosphate  (cytosol)
   Genes: WP_010959420.1

84. Acylphosphatase (C18:1)
   H2O + Octadecanoyl-phosphate (n-C18:1) → 2 H+ + Octadecenoate (n-C18:1) + Phosphate  (cytosol)
   Genes: WP_010960051.1

85. 2-acyl-glycerophospho-ethanolamine acyltransferase (n-C18:1)
   2-Acyl-sn-glycero-3-phosphoethanolamine (n-C18:1) + ATP + Octadecenoate (n-C18:1) → AMP + Phosphatidylethanolamine (dioctadec-11-enoyl, n-C18:1) + Diphosphate  (cytosol)
   Genes: WP_010960308.1

86. 2-acyl-glycerophospho-glycerol acyltransferase (n-C18:1)
   2-Acyl-sn-glycero-3-phosphoglycerol (n-C18:1) + ATP + Octadecenoate (n-C18:1) → AMP + Phosphatidylglycerol (dioctadec-11-enoyl, n-C18:1) + Diphosphate  (cytosol)
   Genes: WP_010960308.1

87. Glycerol-3-phosphate dehydrogenase (NADP), EC 1.1.1.94
   Dihydroxyacetone phosphate + H+ + NADPH → Glycerol 3-phosphate + NADP+  (cytosol)
   Genes: WP_010961759.1

88. Lysophospholipase L2 (2-acylglycerophosphoethanolamine, n-C12:0)
   2-Acyl-sn-glycero-3-phosphoethanolamine (n-C12:0) + H2O → Dodecanoate (n-C12:0) + Sn-Glycero-3-phosphoethanolamine + H+  (cytosol)

89. Glycerophosphodiester phosphodiesterase (Glycerophosphoethanolamine), EC 3.1.4.46
   Sn-Glycero-3-phosphoethanolamine + H2O → Ethanolamine + Glycerol 3-phosphate + H+  (cytosol)
   Genes: WP_010961170.1

90. Lysophospholipase L2 (2-acylglycerophosphoethanolamine, n-C16:0), EC 3.1.1.5
   2-Acyl-sn-glycero-3-phosphoethanolamine (n-C16:0) + H2O → Sn-Glycero-3-phosphoethanolamine + H+ + Hexadecanoate (n-C16:0)  (cytosol)
   Genes: WP_010960334.1

91. Lysophospholipase L2 (2-acylglycerophosphoethanolamine, n-C16:1)
   2-Acyl-sn-glycero-3-phosphoethanolamine (n-C16:1) + H2O → Sn-Glycero-3-phosphoethanolamine + H+ + Hexadecenoate (n-C16:1)  (cytosol)

92. Lysophospholipase L2 (2-acylglycerophosphoethanolamine, n-C18:0), EC 3.1.1.5
   2-Acyl-sn-glycero-3-phosphoethanolamine (n-C18:0) + H2O → Sn-Glycero-3-phosphoethanolamine + H+ + Octadecanoate (n-C18:0)  (cytosol)
   Genes: WP_010960334.1

93. Lysophospholipase L2 (2-acylglycerophosphoethanolamine, n-C18:1)
   2-Acyl-sn-glycero-3-phosphoethanolamine (n-C18:1) + H2O → Sn-Glycero-3-phosphoethanolamine + H+ + Octadecenoate (n-C18:1)  (cytosol)

94. Phosphatidylglycerol phosphate phosphatase (periplasm, n-C14:0), EC 3.1.3.27
   H2O + Phosphatidylglycerophosphate (didodecanoyl, n-C12:0) → Phosphatidylglycerol (didodecanoyl, n-C12:0) + Phosphate  (periplasm)
   Genes: WP_010960910.1

95. Phospholipase A1 (phosphatidylglycerol, n-C12:0) (periplasm)
   H2O + Phosphatidylglycerol (didodecanoyl, n-C12:0) → 2-Acyl-sn-glycero-3-phosphoglycerol (n-C12:0) + Dodecanoate (n-C12:0) + H+  (periplasm)

96. Phospholipase A2 (phosphatidylglycerol, n-C12:0) (periplasm)
   H2O + Phosphatidylglycerol (didodecanoyl, n-C12:0) → 1-Acyl-sn-glycero-3-phosphoglycerol (n-C12:0) + Dodecanoate (n-C12:0) + H+  (periplasm)

97. Lysophospholipase L1 (2-acylglycerophosphoglycerol, n-C12:0) (periplasm)
   1-Acyl-sn-glycero-3-phosphoglycerol (n-C12:0) + H2O → Dodecanoate (n-C12:0) + Glycerophosphoglycerol + H+  (periplasm)
   Genes: WP_050738236.1

98. Phosphatidylglycerol phosphate phosphatase (periplasm, n-C14:0)
   H2O + Phosphatidylglycerophosphate (ditetradecanoyl, n-C14:0) → Phosphatidylglycerol (ditetradecanoyl, n-C14:0) + Phosphate  (periplasm)
   Genes: WP_010960910.1

99. Phospholipase A1 (phosphatidylglycerol, n-C14:0) (periplasm)
   H2O + Phosphatidylglycerol (ditetradecanoyl, n-C14:0) → 2-Acyl-sn-glycero-3-phosphoglycerol (n-C14:0) + H+ + Tetradecanoate (n-C14:0)  (periplasm)

100. Phospholipase A2 (phosphatidylglycerol, n-C14:0) (periplasm)
   H2O + Phosphatidylglycerol (ditetradecanoyl, n-C14:0) → 1-Acyl-sn-glycero-3-phosphoglycerol (n-C14:0) + H+ + Tetradecanoate (n-C14:0)  (periplasm)

101. Lysophospholipase L1 (2-acylglycerophosphoglycerol, n-C14:0) (periplasm)
   1-Acyl-sn-glycero-3-phosphoglycerol (n-C14:0) + H2O → Glycerophosphoglycerol + H+ + Tetradecanoate (n-C14:0)  (periplasm)
   Genes: WP_050738236.1

102. Phosphatidylglycerol phosphate phosphatase (periplasm, n-C14:1)
   H2O + Phosphatidylglycerophosphate (ditetradec-7-enoyl, n-C14:1) → Phosphatidylglycerol (ditetradec-7-enoyl, n-C14:1) + Phosphate  (periplasm)
   Genes: WP_010960910.1

103. Phospholipase A1 (phosphatidylglycerol, n-C14:1) (periplasm)
   H2O + Phosphatidylglycerol (ditetradec-7-enoyl, n-C14:1) → 2-Acyl-sn-glycero-3-phosphoglycerol (n-C14:1) + H+ + Tetradecenoate (n-C14:1)  (periplasm)

104. Phospholipase A2 (phosphatidylglycerol, n-C14:1) (periplasm)
   H2O + Phosphatidylglycerol (ditetradec-7-enoyl, n-C14:1) → 1-Acyl-sn-glycero-3-phosphoglycerol (n-C14:1) + H+ + Tetradecenoate (n-C14:1)  (periplasm)

105. Lysophospholipase L1 (2-acylglycerophosphoglycerol, n-C14:1) (periplasm)
   1-Acyl-sn-glycero-3-phosphoglycerol (n-C14:1) + H2O → Glycerophosphoglycerol + H+ + Tetradecenoate (n-C14:1)  (periplasm)
   Genes: WP_050738236.1

106. Phosphatidylglycerol phosphate phosphatase (periplasm, n-C16:0), EC 3.1.3.27
   H2O + Phosphatidylglycerophosphate (dihexadecanoyl, n-C16:0) → Phosphatidylglycerol (dihexadecanoyl, n-C16:0) + Phosphate  (periplasm)
   Genes: WP_010960910.1

107. Phospholipase A1 (phosphatidylglycerol, n-C16:0) (periplasm)
   H2O + Phosphatidylglycerol (dihexadecanoyl, n-C16:0) → 2-Acyl-sn-glycero-3-phosphoglycerol (n-C16:0) + H+ + Hexadecanoate (n-C16:0)  (periplasm)

108. Phospholipase A2 (phosphatidylglycerol, n-C16:0) (periplasm)
   H2O + Phosphatidylglycerol (dihexadecanoyl, n-C16:0) → 1-Acyl-sn-glycero-3-phosphoglycerol (n-C16:0) + H+ + Hexadecanoate (n-C16:0)  (periplasm)

109. Lysophospholipase L1 (2-acylglycerophosphoglycerol, n-C16:0) (periplasm)
   1-Acyl-sn-glycero-3-phosphoglycerol (n-C16:0) + H2O → Glycerophosphoglycerol + H+ + Hexadecanoate (n-C16:0)  (periplasm)
   Genes: WP_050738236.1

110. Phosphatidylglycerol phosphate phosphatase (periplasm, n-C16:1), EC 3.1.3.27
   H2O + Phosphatidylglycerophosphate (dihexadec-9-enoyl, n-C16:1) → Phosphatidylglycerol (dihexadec-9-enoyl, n-C16:1) + Phosphate  (periplasm)
   Genes: WP_010960910.1

111. Phospholipase A1 (phosphatidylglycerol, n-C16:1) (periplasm)
   H2O + Phosphatidylglycerol (dihexadec-9-enoyl, n-C16:1) → 2-Acyl-sn-glycero-3-phosphoglycerol (n-C16:1) + H+ + Hexadecenoate (n-C16:1)  (periplasm)

112. Phospholipase A2 (phosphatidylglycerol, n-C16:1) (periplasm)
   H2O + Phosphatidylglycerol (dihexadec-9-enoyl, n-C16:1) → 1-Acyl-sn-glycero-3-phosphoglycerol (n-C16:1) + H+ + Hexadecenoate (n-C16:1)  (periplasm)

113. Lysophospholipase L1 (2-acylglycerophosphoglycerol, n-C16:1) (periplasm)
   1-Acyl-sn-glycero-3-phosphoglycerol (n-C16:1) + H2O → Glycerophosphoglycerol + H+ + Hexadecenoate (n-C16:1)  (periplasm)
   Genes: WP_050738236.1

114. Phosphatidylglycerol phosphate phosphatase (periplasm, n-C18:0), EC 3.1.3.27
   H2O + Phosphatidylglycerophosphate (dioctadecanoyl, n-C18:0) → Phosphatidylglycerol (dioctadecanoyl, n-C18:0) + Phosphate  (periplasm)
   Genes: WP_010960910.1

115. Phospholipase A1 (phosphatidylglycerol, n-C18:0) (periplasm)
   H2O + Phosphatidylglycerol (dioctadecanoyl, n-C18:0) → 2-Acyl-sn-glycero-3-phosphoglycerol (n-C18:0) + H+ + Octadecanoate (n-C18:0)  (periplasm)

116. Phospholipase A2 (phosphatidylglycerol, n-C18:0) (periplasm)
   H2O + Phosphatidylglycerol (dioctadecanoyl, n-C18:0) → 1-Acyl-sn-glycero-3-phosphoglycerol (n-C18:0) + H+ + Octadecanoate (n-C18:0)  (periplasm)

117. Lysophospholipase L1 (2-acylglycerophosphoglycerol, n-C18:0) (periplasm)
   1-Acyl-sn-glycero-3-phosphoglycerol (n-C18:0) + H2O → Glycerophosphoglycerol + H+ + Octadecanoate (n-C18:0)  (periplasm)
   Genes: WP_050738236.1

118. Phosphatidylglycerol phosphate phosphatase (periplasm, n-C18:1), EC 3.1.3.27
   H2O + Phosphatidylglycerophosphate (dioctadec-11-enoyl, n-C18:1) → Phosphatidylglycerol (dioctadec-11-enoyl, n-C18:1) + Phosphate  (periplasm)
   Genes: WP_010960910.1

119. Phospholipase A1 (phosphatidylglycerol, n-C18:1) (periplasm)
   H2O + Phosphatidylglycerol (dioctadec-11-enoyl, n-C18:1) → 2-Acyl-sn-glycero-3-phosphoglycerol (n-C18:1) + H+ + Octadecenoate (n-C18:1)  (periplasm)

120. Phospholipase A2 (phosphatidylglycerol, n-C18:1) (periplasm)
   H2O + Phosphatidylglycerol (dioctadec-11-enoyl, n-C18:1) → 1-Acyl-sn-glycero-3-phosphoglycerol (n-C18:1) + H+ + Octadecenoate (n-C18:1)  (periplasm)

121. Lysophospholipase L1 (2-acylglycerophosphoglycerol, n-C18:1) (periplasm)
   1-Acyl-sn-glycero-3-phosphoglycerol (n-C18:1) + H2O → Glycerophosphoglycerol + H+ + Octadecenoate (n-C18:1)  (periplasm)
   Genes: WP_050738236.1

122. Phospholipase A1 (phosphatidylethanolamine, n-C12:0) (periplasm)
   H2O + Phosphatidylethanolamine (didodecanoyl, n-C12:0) → 2-Acyl-sn-glycero-3-phosphoethanolamine (n-C12:0) + Dodecanoate (n-C12:0) + H+  (periplasm)

123. Phospholipase A1 (phosphatidylethanolamine, n-C14:0) (periplasm)
   H2O + Phosphatidylethanolamine (ditetradecanoyl, n-C14:0) → 2-Acyl-sn-glycero-3-phosphoethanolamine (n-C14:0) + H+ + Tetradecanoate (n-C14:0)  (periplasm)

124. Phospholipase A1 (phosphatidylethanolamine, n-C14:1) (periplasm)
   H2O + Phosphatidylethanolamine (ditetradec-7-enoyl, n-C14:1) → 2-Acyl-sn-glycero-3-phosphoethanolamine (n-C14:1) + H+ + Tetradecenoate (n-C14:1)  (periplasm)

125. Phospholipase A1 (phosphatidylethanolamine, n-C16:0) (periplasm), EC 3.1.1.32
   H2O + Phosphatidylethanolamine (dihexadecanoyl, n-C16:0) → 2-Acyl-sn-glycero-3-phosphoethanolamine (n-C16:0) + H+ + Hexadecanoate (n-C16:0)  (periplasm)

126. Phospholipase A1 (phosphatidylethanolamine, n-C16:1) (periplasm)
   H2O + Phosphatidylethanolamine (dihexadec-9enoyl, n-C16:1) → 2-Acyl-sn-glycero-3-phosphoethanolamine (n-C16:1) + H+ + Hexadecenoate (n-C16:1)  (periplasm)

127. Phospholipase A1 (phosphatidylethanolamine, n-C18:0) (periplasm), EC 3.1.1.32
   H2O + Phosphatidylethanolamine (dioctadecanoyl, n-C18:0) → 2-Acyl-sn-glycero-3-phosphoethanolamine (n-C18:0) + H+ + Octadecanoate (n-C18:0)  (periplasm)

128. Phospholipase A1 (phosphatidylethanolamine, n-C18:1) (periplasm)
   H2O + Phosphatidylethanolamine (dioctadec-11-enoyl, n-C18:1) → 2-Acyl-sn-glycero-3-phosphoethanolamine (n-C18:1) + H+ + Octadecenoate (n-C18:1)  (periplasm)

129. Phospholipase A2 (phosphatidate, n-C12:0) (periplasm), EC 3.1.1.4
   H2O + 1,2-didodecanoyl-sn-glycerol 3-phosphate → 1-dodecanoyl-sn-glycerol 3-phosphate + Dodecanoate (n-C12:0) + H+  (periplasm)

130. Lysophospholipase L1 (2-acylglycerophosphotidate, n-C12:0) (periplasm), EC 3.1.1.5
   1-dodecanoyl-sn-glycerol 3-phosphate + H2O → Dodecanoate (n-C12:0) + Glycerol 3-phosphate + H+  (periplasm)
   Genes: WP_050738236.1

131. Phospholipase A2 (phosphatidate, n-C14:0) (periplasm), EC 3.1.1.4
   H2O + 1,2-ditetradecanoyl-sn-glycerol 3-phosphate → 1-tetradecanoyl-sn-glycerol 3-phosphate + H+ + Tetradecanoate (n-C14:0)  (periplasm)

132. Lysophospholipase L1 (2-acylglycerophosphotidate, n-C14:0) (periplasm), EC 3.1.1.5
   1-tetradecanoyl-sn-glycerol 3-phosphate + H2O → Glycerol 3-phosphate + H+ + Tetradecanoate (n-C14:0)  (periplasm)
   Genes: WP_050738236.1

133. Phospholipase A2 (phosphatidate, n-C14:1) (periplasm), EC 3.1.1.4
   H2O + 1,2-ditetradec-7-enoyl-sn-glycerol 3-phosphate → 1-tetradec-7-enoyl-sn-glycerol 3-phosphate + H+ + Tetradecenoate (n-C14:1)  (periplasm)

134. Lysophospholipase L1 (2-acylglycerophosphotidate, n-C14:1) (periplasm), EC 3.1.1.5
   1-tetradec-7-enoyl-sn-glycerol 3-phosphate + H2O → Glycerol 3-phosphate + H+ + Tetradecenoate (n-C14:1)  (periplasm)
   Genes: WP_050738236.1

135. Phospholipase A2 (phosphatidate, n-C16:0) (periplasm), EC 3.1.1.4
   H2O + 1,2-dihexadecanoyl-sn-glycerol 3-phosphate → 1-hexadecanoyl-sn-glycerol 3-phosphate + H+ + Hexadecanoate (n-C16:0)  (periplasm)

136. Lysophospholipase L1 (2-acylglycerophosphotidate, n-C16:0) (periplasm), EC 3.1.1.5
   1-hexadecanoyl-sn-glycerol 3-phosphate + H2O → Glycerol 3-phosphate + H+ + Hexadecanoate (n-C16:0)  (periplasm)
   Genes: WP_050738236.1

137. Phospholipase A2 (phosphatidate, n-C16:1) (periplasm)
   H2O + 1,2-dihexadec-9-enoyl-sn-glycerol 3-phosphate → 1-hexadec-9-enoyl-sn-glycerol 3-phosphate + H+ + Hexadecenoate (n-C16:1)  (periplasm)

138. Lysophospholipase L1 (2-acylglycerophosphotidate, n-C16:1) (periplasm)
   1-hexadec-9-enoyl-sn-glycerol 3-phosphate + H2O → Glycerol 3-phosphate + H+ + Hexadecenoate (n-C16:1)  (periplasm)
   Genes: WP_050738236.1

139. Phospholipase A2 (phosphatidate, n-C18:0) (periplasm), EC 3.1.1.4
   H2O + 1,2-dioctadecanoyl-sn-glycerol 3-phosphate → 1-octadecanoyl-sn-glycerol 3-phosphate + H+ + Octadecanoate (n-C18:0)  (periplasm)

140. Lysophospholipase L1 (2-acylglycerophosphotidate, n-C18:0) (periplasm), EC 3.1.1.5
   1-octadecanoyl-sn-glycerol 3-phosphate + H2O → Glycerol 3-phosphate + H+ + Octadecanoate (n-C18:0)  (periplasm)
   Genes: WP_050738236.1

141. Phospholipase A2 (phosphatidate, n-C18:1) (periplasm)
   H2O + 1,2-dioctadec-11-enoyl-sn-glycerol 3-phosphate → 1-octadec-11-enoyl-sn-glycerol 3-phosphate + H+ + Octadecenoate (n-C18:1)  (periplasm)

142. Lysophospholipase L1 (2-acylglycerophosphotidate, n-C18:1) (periplasm)
   1-octadec-11-enoyl-sn-glycerol 3-phosphate + H2O → Glycerol 3-phosphate + H+ + Octadecenoate (n-C18:1)  (periplasm)
   Genes: WP_050738236.1